A pathway in Sus scrofa.

How the pathway is wired:
- (COL4A1, COL4A2, COL4A3, COL4A4, COL4A5, COL4A6) leads to (COL4A1, COL4A2, COL4A3, COL4A4, COL4A5, COL4A6) (dashed line)
- (COL4A1, COL4A2, COL4A3, COL4A4, COL4A5, COL4A6) binds (ITGB1, ITGA1, ITGA2, ITGA3, ITGA4, ITGAV, ITGA6, ITGB2, ITGB3, ITGB4)
- FN1 leads to FN1 (dashed line)
- FN1 binds (ITGB1, ITGA1, ITGA2, ITGA3, ITGA4, ITGAV, ITGA6, ITGB2, ITGB3, ITGB4)
- Ca²⁺ [endoplasmic reticulum] leads to Ca²⁺
- Ca²⁺ leads to Ca²⁺ [mitochondria]
- Ca²⁺ [mitochondria] leads to [TCA cycle] [mitochondria]
- Ca²⁺ [mitochondria] leads to CYCS (LOC100519295) [mitochondria] (PMID 28614305)
- CYCS (LOC100519295) [mitochondria] leads to CYCS (LOC100519295)
- CYCS (LOC100519295) leads to [Apoptosis]
- PDK1 leads to (AKT1, AKT3, AKT2)
- PDK1 leads to (RPS6KB1, RPS6KB2) (dashed line)
- (AKT1, AKT3, AKT2) inhibits FOXO1
- (AKT1, AKT3, AKT2) leads to [PI3K-Akt signaling pathway]
- (AKT1, AKT3, AKT2) leads to MDM2 (PMID 26358421)
- (AKT1, AKT3, AKT2) leads to NFKB1 (PMID 26078352)
- (AKT1, AKT3, AKT2) inhibits (TSC1, TSC2)
- (AKT1, AKT3, AKT2) inhibits CDKN1A [nucleus] (PMID 27282309)
- FOXO1 leads to Cell growth
- MDM2 inhibits CDKN1A (PMID 26358421)
- MDM2 leads to (AKT1, AKT3, AKT2) (PMID 26358421)
- MDM2 leads to MDM2 [nucleus] (dashed line; PMID 26358421)
- CDKN1A leads to Growth arrest (PMID 26358421)
- MDM2 [nucleus] inhibits TP53 [nucleus] (PMID 26358421, 27282309)
- MDM2 [nucleus] leads to HIF1A [nucleus] (PMID 26358421)
- TP53 [nucleus] -> (PUMA (BBC3), WDR5, CDKN1A, BAX) (transcription/translation) (PMID 26358421)
- TP53 [nucleus] inhibits (BCL2, MCL1, BCLXL) (PMID 26358421)
- TP53 [nucleus] leads to MDM2 [nucleus] (PMID 27282309)
- TP53 [nucleus] leads to CDKN1A [nucleus] (PMID 27282309)
- (PUMA (BBC3), WDR5, CDKN1A, BAX) leads to [Apoptosis] (PMID 26358421)
- (BCL2, MCL1, BCLXL) inhibits mitochondria (PMID 26358421)
- mitochondria leads to [Apoptosis] (PMID 26358421)
- CDKN1A [nucleus] inhibits CNNE1 (CCNE1) [nucleus] (PMID 27282309)
- CDKN1A [nucleus] inhibits CCND1 [nucleus] (PMID 27282309)
- (TSC1, TSC2) leads to RHEB
- RHEB leads to AKT1S1:TELO2:TTI1:MLST8:DEPTOR:MTOR:RPTOR complex
- AKT1S1:TELO2:TTI1:MLST8:DEPTOR:MTOR:RPTOR complex leads to (RPS6KB1, RPS6KB2)
- AKT1S1:TELO2:TTI1:MLST8:DEPTOR:MTOR:RPTOR complex leads to EIF4EBP1 [nucleus]
- (RPS6KB1, RPS6KB2) leads to RPS6 [nucleus]
- (RPS6KB1, RPS6KB2) leads to EIF4B [nucleus]
- EIF4EBP1 [nucleus] leads to EIF4G1 [nucleus]
- EIF4G1 [nucleus] leads to Transcription [nucleus]
- (LAMA1, LAMC1, LAMA2, LAMA3, LAMA4, LAMA5, LAMB1, LAMB2, LAMB3, LAMC2, LAMC3) leads to (LAMA1, LAMC1, LAMA2, LAMA3, LAMA4, LAMA5, LAMB1, LAMB2, LAMB3, LAMC2, LAMC3) (dashed line)
- (LAMA1, LAMC1, LAMA2, LAMA3, LAMA4, LAMA5, LAMB1, LAMB2, LAMB3, LAMC2, LAMC3) binds (ITGB1, ITGA1, ITGA2, ITGA3, ITGA4, ITGAV, ITGA6, ITGB2, ITGB3, ITGB4)
- DNA-damage [nucleus] leads to ATM [nucleus] (PMID 27282309)
- DNA-damage [nucleus] leads to TP53 [nucleus] (PMID 27282309)
- ATM [nucleus] leads to BAP1 [nucleus] (PMID 27282309, 33462414)
- ATM [nucleus] leads to TP53 [nucleus] (PMID 27282309)
- ATM [nucleus] inhibits MDM2 [nucleus] (PMID 27282309)
- BAP1 [nucleus] leads to ITPR3 [endoplasmic reticulum] (Stabilisation of ITPR3 through deubiquitination; PMID 31283845, 28614305, 34226685, 33462414)
- BAP1 [nucleus] leads to MCL1 [nucleus]
- BAP1 [nucleus] leads to BCL2 [nucleus] (PMID 33462414)
- BAP1 [nucleus] leads to BARD1 [nucleus] (PMID 27282309, 34226685, 23550303)
- BAP1 [nucleus] inhibits (DDIT3, ATF3) (PMID 33462414)
- BAP1 [nucleus] binds ASXL1 [nucleus] (PMID 23550303)
- BAP1 [nucleus] leads to [Histone modifications] [nucleus] (PMID 34226685)
- BAP1 [nucleus] leads to KDM6A [nucleus]
- BAP1 [nucleus] leads to KMT2C [nucleus] (PMID 33462414)
- BAP1 [nucleus] leads to HCFC1 [nucleus] (PMID 21484256, 33462414)
- BAP1 [nucleus] binds YY1:HCFC1 complex (PMID 23550303, 33462414)
- BAP1 [nucleus] binds OGT:HCFC1 complex (PMID 23550303, 33462414)
- BARD1 [nucleus] leads to BARD1:BRCA1 complex (promoted by BRCA1 [nucleus])
- BARD1:BRCA1 complex leads to [DNA repair] [nucleus]
- (DDIT3, ATF3) leads to [Unfolded protein response] [nucleus]
- ASXL1 [nucleus] leads to [Histone modifications] [nucleus] (PMID 23550303)
- KDM6A [nucleus] leads to [Histone modifications] [nucleus]
- KMT2C [nucleus] leads to [Histone modifications] [nucleus] (PMID 33462414)
- HCFC1 [nucleus] stimulates E2F1 [nucleus] (PMID 21484256)
- E2F1 [nucleus] leads to [Cell cycle] [nucleus] (PMID 27282309)
- YY1:HCFC1 complex stimulates E2F1 [nucleus] (PMID 33462414)
- OGT:HCFC1 complex leads to PPARGC1A [nucleus] (PMID 23550303)
- OGT:HCFC1 complex stimulates E2F1 [nucleus] (PMID 33462414)
- PPARGC1A [nucleus] leads to [Gluconeogenesis] [nucleus] (PMID 23550303)
- (SETD2, SETD5, SETDB1) leads to [Histone modifications] [nucleus] (PMID 31283845)
- HMGB1 [nucleus] leads to HMGB1 (dashed line)
- HMGB1 [nucleus] leads to HMGB1 [nucleus] (dashed line)
- HMGB1 leads to AGER
- AGER inhibits AKT1S1:TELO2:TTI1:MLST8:DEPTOR:MTOR:RPTOR complex
- AKT1S1:TELO2:TTI1:MLST8:DEPTOR:MTOR:RPTOR complex leads to (ATG13, ULK1, RB1CC1)
- (ATG13, ULK1, RB1CC1) leads to BECN1
- BECN1 leads to [Autophagy]
- HMGB1 [nucleus] leads to BECN1
- (EFNA1, FGF1, FGF11, FGF10, EFNA2, EGF, FGF12, CSF1, ANGPT4, ANGPT2, ANGPT1, VEGFA, EFNA3, EFNA4, EFNA5, FGF14, FGF5, FGF19, FGF17, FGF18, FGF2, FGF3, FGF4, FGF6, FGF7, FGF8, FGF9, VEGFD, HGF, IGF1, IGF2, INS, KITLG, FLT3LG, VEGFC, VEGFB (DNAJC4), PDGFB, PGF, PDGFA, NGF, PDGFC, FGF21, FGF23, FGF22, PDGFD, FGF20, FGF13, NTF3, NTF4, BDNF, TGFA) binds (FGFR2, KDR, INSR, FGFR3, IGF1R, KIT, FGFR1, EPHA2, EGFR, CSF1R, FGFR4, FLT1, FLT4, NGFR, MET, PDGFRA, PDGFRB, TEK, FLT3, NTRK1, NTRK2)
- glucose leads to glucose (dashed line)
- RBBP4:SUZ12:EED:EZH2 complex leads to [Histone modifications] [nucleus] (PMID 30642555)
- MDM4 [nucleus] inhibits TP53 [nucleus]
- Tryptophan leads to Tryptophan (dashed line)
- Tryptophan is converted to Kynurenine (catalysed by IDO1)
- ULK2 inhibits AKT1S1:TELO2:TTI1:MLST8:DEPTOR:MTOR:RPTOR complex
- CUL1 [nucleus] inhibits CNNE1 (CCNE1):CDK2 complex (PMID 27282309)
- GABPA leads to TERT [nucleus] (PMID 32768523)
- TERT [nucleus] leads to Metastasis Angiogenesis DNA methylation Genetic aberrations Cell survival & growth Replicative immortality [nucleus] (PMID 31285550)
- (MYC, MAX, MAD1L1) leads to TERT [nucleus] (PMID 31285550)
- P14ARF (CDKN2A) [nucleus] -> P14ARF (CDKN2A) [nucleus] (transcription/translation)
- P14ARF (CDKN2A) [nucleus] inhibits MDM2 [nucleus] (PMID 27282309)
- P14ARF (CDKN2A) [nucleus] inhibits CDK4:CCND1 complex (PMID 27282309)
- RING1:PHC1:BMI1:RNF2 complex leads to [Histone modifications] [nucleus]
- Arginine leads to Arginine (dashed line)
- NFKB1 leads to TERT [nucleus] (PMID 33232793)
- (SP1, STAT1, FABP4) leads to TERT [nucleus] (PMID 33329574)
- PTK2:SRC complex leads to (PIK3CA, PIK3CB, PIK3CD, PIK3CG) (PMID 32882916)
- PTK2:SRC complex leads to HRAS (PMID 32882916)
- HRAS leads to HRAS
- MAP2K1 leads to MAPK1 (PMID 23395095)
- MAPK1 leads to c-fos (PMID 23395095)
- MAPK1 leads to FOSL1 [nucleus] (PMID 23395095)
- FOSL1 [nucleus] leads to AP-1 dependent genes/Repair genes [nucleus] (PMID 23395095)
- (TGFB1, CXCL12, IL6, FGF2) leads to Cancer-associated fibroblasts (dashed line; PMID 31867277)
- Cancer-associated fibroblasts leads to (PDGFA, PDGFB, PDGFC, PDGFD) (PMID 31867277)
- Cancer-associated fibroblasts leads to (CCL2, TGFB1, IL6) (PMID 31867277, 34073720)
- Cancer-associated fibroblasts leads to (VEGFA, VEGFB (DNAJC4), VEGFC, VEGFD) (PMID 31867277)
- Cancer-associated fibroblasts leads to HGF (PMID 31867277)
- Cancer-associated fibroblasts leads to CCN2 (PMID 34073720)
- (PDGFA, PDGFB, PDGFC, PDGFD) binds (PDGFRA, PDGFRB) (PMID 31867277)
- (VEGFA, VEGFB (DNAJC4), VEGFC, VEGFD) leads to [Angiogenesis] (PMID 31867277)
- HGF binds MET (PMID 31867277)
- (CTBP1, CTBP2) inhibits (TCF7L1, TCF7, LEF1, TCF7L2, CTNNB1) (PMID 15686623)
- (TCF7L1, TCF7, LEF1, TCF7L2, CTNNB1) -> (PLAU, CCND1, JUN, CCND3, FOSL1, MYC, CCND2) (transcription/translation) (PMID 15686623)
- (PLAU, CCND1, JUN, CCND3, FOSL1, MYC, CCND2) leads to Cell growth, differentiation [nucleus]
- GTP:HRAS complex leads to RAF1 (PMID 23395095)
- RAF1 leads to (MAP2K1, MAP2K2) (PMID 23395095)
- (MAP2K1, MAP2K2) leads to (MAPK3, MAPK1) (PMID 23395095, 32882916)
- (MAPK3, MAPK1) leads to MNK; RSK (RPS6KA1, RPS6KA5, MKNK1, MKNK2, RPS6KA3, RPS6KB1, RPS6KB2)
- (MAPK3, MAPK1) leads to CCND1 [nucleus] (PMID 32882916)
- MNK; RSK (RPS6KA1, RPS6KA5, MKNK1, MKNK2, RPS6KA3, RPS6KB1, RPS6KB2) leads to Transcription [nucleus]
- (VEGFA, VEGFB (DNAJC4), VEGFC, VEGFD) leads to (VEGFA, VEGFB (DNAJC4), VEGFC, VEGFD) (dashed line; PMID 28740119)
- EGFR leads to (PIK3CA, PIK3CB, PIK3CD, PIK3CG)
- EGFR leads to HRAS
- EGFR leads to JAK1
- JAK1 leads to STAT1 (PMID 26078352)
- STAT1 leads to Cell survival (PMID 26078352)
- PRKAB2:PRKAB1:PRKAA2:PRKAG1:PRKAA1:PRKAG2:PRKAG3 complex inhibits YAP1:WWTR1 complex (PMID 29565815)
- YAP1:WWTR1 complex binds (TEAD1, TEAD2, TEAD3, TEAD4)
- (TEAD1, TEAD2, TEAD3, TEAD4) leads to (PLCB4, CCND1, FOXM1, CCN2) (PMID 29565815)
- (PLCB4, CCND1, FOXM1, CCN2) leads to Tumorigenesis & Proliferation [nucleus]
- VGLL4 [nucleus] inhibits (TEAD1, TEAD2, TEAD3, TEAD4) (PMID 29565815)
- (CSF1, CCL2, IL10, CCL4, CXCL5, CXCL12, TGFB1, IL34) leads to Tumor-associated macrophages (dashed line)
- Tumor-associated macrophages leads to Collagenolysis
- Tumor-associated macrophages leads to Phagocytosis
- Tumor-associated macrophages leads to (IL10, prostaglandin E2) (dashed line)
- Collagenolysis leads to Collagenolysis
- Phagocytosis leads to Phagocytosis
- (IL10, prostaglandin E2) leads to T-Lymphocytes (dashed line)
- CTNNB1 leads to (TCF7L1, TCF7, LEF1, TCF7L2, CTNNB1) (inhibited by CHD8 [nucleus], SOX17 [nucleus]; dashed line; PMID 15686623)
- CTNNB1 leads to CTNNB1 {P at Ser37, P at Ser33, P at Thr41} (catalysed by GSK3B; PMID 15686623)
- CTNNB1 {P at Ser37, P at Ser33, P at Thr41} leads to [Wnt signaling] (dashed line)
- CTNNB1 {P at Ser37, P at Ser33, P at Thr41} leads to CTNNB1 {P at Ser37, Ub, P at Thr41, P at Ser33} (PMID 15686623)
- CTNNB1 {P at Ser37, Ub, P at Thr41, P at Ser33} leads to [26S Proteasome Degradation]
- (ACTA2, ACTA1, ACTB, ACTC1, ACTG1, ACTG2) inhibits LATS1:LATS2 complex (PMID 29565815)
- LATS1:LATS2 complex inhibits YAP1:WWTR1 complex (promoted by NF2; PMID 30101371)
- LATS1:LATS2 complex leads to 2xYWHAB:YAP1:WWTR1 complex
- 2xYWHAB:YAP1:WWTR1 complex leads to Degradation (inhibited by CDK7; PMID 32882916)
- (CCL5, CD47) leads to Tumor-associated macrophages (dashed line)
- (CD274, LGALS9, CXCL10, CXCL5, CXCL12, TGFB1) leads to T-Lymphocytes (dashed line)
- (MINK1, TNIK, MAP4K1, MAP4K2, MAP4K4, MAP4K3) leads to LATS1:LATS2 complex
- (MINK1, TNIK, MAP4K1, MAP4K2, MAP4K4, MAP4K3) leads to STK38L:NDRG1 complex
- MST1 leads to LATS1:LATS2 complex (PMID 32882916)
- AMOT leads to SAV1:MST1:STK3 complex (dashed line)
- SAV1:MST1:STK3 complex leads to STK38L:NDRG1 complex
- SAV1:MST1:STK3 complex inhibits LIN28B (PMID 29565815)
- LIN28B inhibits let-7 RNA (PMID 29565815)
- let-7 RNA inhibits (MYC, HRAS) (PMID 29565815)
- CXXC4 inhibits (DVL3, DVL2, DVL1) (PMID 15686623)
- (DVL3, DVL2, DVL1) inhibits (GSK3B, APC, AXIN1) (PMID 15686623)
- WWC1 leads to SAV1:MST1:STK3 complex
- (CSF2, VEGFA, VEGFB (DNAJC4), VEGFC, VEGFD, CXCL5, CXCL1, IL6, CXCL12, CSF3) leads to Myeloid-Derived Suppressor Cells (dashed line)
- Myeloid-Derived Suppressor Cells leads to (CD274, ROS) (dashed line)
- (CD274, ROS) leads to T-Lymphocytes (dashed line)
- SENP2 inhibits (DVL3, DVL2, DVL1) (PMID 15686623)
- AJUBA inhibits SAV1:MST1:STK3 complex
- CASP1 leads to IL-1B
- CASP1 leads to HMGB1
- IL-1B leads to IL-1B (dashed line)
- IL-1B leads to Other chemokines/ cytokines
- Other chemokines/ cytokines leads to Chronic inflammation, proliferation, angiogenesis, resistance to apoptosis
- Chronic inflammation, proliferation, angiogenesis, resistance to apoptosis leads to MM
- MM leads to MM (promoted by TAMs)
- HMGB1 leads to Chronic inflammation, proliferation, angiogenesis, resistance to apoptosis
- (RASSF1, RASSF4, RASSF3, RASSF2, RASSF7, RASSF6, RASSF5) leads to SAV1:MST1:STK3 complex (PMID 24607545, 28327630)
- (ROS, RNS) leads to MAP2K5 (PMID 23395095)
- (ROS, RNS) leads to NLRP3
- MAP2K5 leads to MAPK7 (PMID 23395095)
- MAPK7 leads to c-jun [nucleus] (PMID 23395095)
- NLRP3 leads to Pro IL-1B
- Pro IL-1B leads to IL-1B
- Chemokines, Cytokines, Pro-angiogenic factors leads to Chemokines, Cytokines, Pro-angiogenic factors (dashed line)
- Chemokines, Cytokines, Pro-angiogenic factors leads to Chronic inflammation, proliferation, angiogenesis, resistance to apoptosis
- KREMEN1 inhibits (LRP5, LRP6) (PMID 15686623)
- CD44 inhibits NF2 (PMID 30073421)
- NF2 inhibits AKT1S1:TELO2:TTI1:MLST8:DEPTOR:MTOR:RPTOR complex (PMID 27282309)
- NF2 leads to SAV1:MST1:STK3 complex
- Integrins leads to (MMP9, MMP2) (PMID 26078352)
- Integrins leads to (PDGFA, VEGFA, PIGF) (PMID 26078352)
- Integrins is converted to RNS (PMID 26078352)
- (MMP9, MMP2) leads to [Cell migration] (PMID 26078352)
- (PDGFA, VEGFA, PIGF) leads to [Angiogenesis] (PMID 26078352)
- Inflammatory cytokines, cellular stresses leads to MEKK; ASK; MLK (MAP3K5, MAP3K9, MAP3K1, MAP3K2, MAP3K3, MAP3K4, MAP3K6, MAP3K10, MAP3K11)
- Inflammatory cytokines, cellular stresses leads to [MAPK signaling pathway]
- MEKK; ASK; MLK (MAP3K5, MAP3K9, MAP3K1, MAP3K2, MAP3K3, MAP3K4, MAP3K6, MAP3K10, MAP3K11) leads to (MAP2K6, MAP2K3)
- MEKK; ASK; MLK (MAP3K5, MAP3K9, MAP3K1, MAP3K2, MAP3K3, MAP3K4, MAP3K6, MAP3K10, MAP3K11) leads to (MAP2K4, MAP2K7)
- (MAP2K6, MAP2K3) leads to MAPK14
- MAPK14 leads to (MEF2D, ATF2, STAT1, CREB1, RPS6KA5, ELK1, MAX, HMGN1, DDIT3, MYC) (dashed line)
- MAPK14 leads to MNK; MK (MKNK1, MAPKAPK2, MKNK2) (dashed line)
- (MAP2K4, MAP2K7) leads to (MAPK8, MAPK9, MAPK10)
- (MAPK8, MAPK9, MAPK10) leads to MAPKAPK2 [nucleus] (dashed line)
- (CDH5, CDH1, CDH10, CDH17, CDH9, CDH16, CDH6, CDH13, CDH20, CDH2, CDH19, CDH22, CDH8, CDH24, CDH18, CDH12, CDH7, CDH15, CDH11, CDH3, CDH4) leads to NF2
- HGF binds MET (PMID 12612292)
- MET stimulates MMP3 (MMP1) (PMID 12612292)
- MET stimulates MMP9 (PMID 12612292)
- AREG binds EGFR (PMID 12612292)
- EGFR stimulates MMP3 (MMP1) (PMID 12612292)
- EGFR stimulates MMP9 (PMID 12612292)
- (DKK2, DKK4, DKK1) inhibits (LRP5, LRP6) (PMID 15686623)
- SOST inhibits (LRP5, LRP6) (PMID 15686623)
- IGF2 binds IGF1R (PMID 12612292)
- IGF1R stimulates MMP3 (MMP1) (PMID 12612292)
- IGF1R stimulates MMP9 (PMID 12612292)
- IGF1 binds IGF1R (PMID 12612292)
- BTC binds EGFR (PMID 12612292)
- KITLG binds KIT (PMID 12612292)
- KIT stimulates MMP3 (MMP1) (PMID 12612292)
- WIF1 inhibits Frizzled Ligands (WNT3A, WNT7A, WNT11, WNT1, WNT5B, WNT2, WNT2B, WNT6, WNT5A, WNT16, WNT4, WNT3, WNT10B, WNT7B, WNT10A) (PMID 15686623)
- Frizzled Ligands (WNT3A, WNT7A, WNT11, WNT1, WNT5B, WNT2, WNT2B, WNT6, WNT5A, WNT16, WNT4, WNT3, WNT10B, WNT7B, WNT10A) leads to (FZD3, FZD8, FZD10, FZD7, SFRP4, FZD1, FZD6, FZD5, FZD9, FZD2) (inhibited by SERPINF1, (SFRP1, SFRP2, SFRP4, SFRP5); PMID 15686623)
- (FZD3, FZD8, FZD10, FZD7, SFRP4, FZD1, FZD6, FZD5, FZD9, FZD2) leads to (DVL3, DVL2, DVL1) (inhibited by YWHAB:WWTR1 complex; PMID 15686623)
- FGF1 binds (FGFR1, FGFR2, FGFR3, FGFR4) (PMID 24780002)
- (FGFR1, FGFR2, FGFR3, FGFR4) stimulates MMP3 (MMP1) (PMID 12612292)
- (FGFR1, FGFR2, FGFR3, FGFR4) stimulates MMP9 (PMID 12612292)
- FGF2 binds (FGFR1, FGFR2, FGFR3, FGFR4) (PMID 24780002)
- HBEGF binds EGFR (PMID 12612292)
- TGFA binds EGFR (PMID 12612292)
- Stiff and fibronectin rich ECM leads to (ITGB1, ITGA1, ITGA2, ITGA3, ITGA4, ITGAV, ITGA6)
- (ITGB1, ITGA1, ITGA2, ITGA3, ITGA4, ITGAV, ITGA6) leads to SRC [nucleus] (inhibited by (CTNNA1, CTNNA2, CTNNA3); PMID 30101371)
- (ITGB1, ITGA1, ITGA2, ITGA3, ITGA4, ITGAV, ITGA6) leads to (PAK1, PAK2, PAK3, PAK4, PAK5, PAK6) (PMID 30101371)
- (ITGB1, ITGA1, ITGA2, ITGA3, ITGA4, ITGAV, ITGA6) leads to (MAPK8, MAPK9, MAPK10) (PMID 30101371)
- SRC [nucleus] leads to YAP1:WWTR1 complex (PMID 30101371)
- (PAK1, PAK2, PAK3, PAK4, PAK5, PAK6) inhibits NF2 (PMID 30101371)
- (MAPK8, MAPK9, MAPK10) leads to LIMD1
- LIMD1 inhibits LATS1:LATS2 complex (PMID 30101371)
- NOTUM inhibits Frizzled Ligands (WNT3A, WNT7A, WNT11, WNT1, WNT5B, WNT2, WNT2B, WNT6, WNT5A, WNT16, WNT4, WNT3, WNT10B, WNT7B, WNT10A) (PMID 15686623)
- PORCN leads to Frizzled Ligands (WNT3A, WNT7A, WNT11, WNT1, WNT5B, WNT2, WNT2B, WNT6, WNT5A, WNT16, WNT4, WNT3, WNT10B, WNT7B, WNT10A) (PMID 15686623)
- EGF binds EGFR (PMID 12612292)
- CER1 inhibits Frizzled Ligands (WNT3A, WNT7A, WNT11, WNT1, WNT5B, WNT2, WNT2B, WNT6, WNT5A, WNT16, WNT4, WNT3, WNT10B, WNT7B, WNT10A) (PMID 15686623)
- PIP3 leads to (AKT1, AKT3, AKT2)
- PIP3 leads to PIP2 (inhibited by PTEN)
- PIP2 leads to PIP3 (catalysed by (PIK3CA, PIK3CB, PIK3CD, PIK3CG))
- E2F1:PRB1 complex leads to PRB1 [nucleus] (promoted by CNNE1 (CCNE1):CDK2 complex, CDK4:CCND1 complex; PMID 27282309)
- PRB1 [nucleus] leads to E2F1:PRB1 complex (PMID 27282309)

Also drawn, without a connecting line: (BAX, BAK (BAK1)); (FRAT1, FRAT2); (CSNK1A1, CSNK1A1L); MCU [mitochondria]; SLC2A1; SHC1; GRB2; SOS1; BTRC; CSNK1E; MMP2; MMP14

Members (430): TCF7L1, TCF7, YWHAB, ASXL1, CCN2, TGFB1, RBBP4, MAPK8, MYC, PLCB4, KDM6A, PORCN, CSF2, SUZ12, CD274, RASSF1, DKK2, RING1, AREG, ITGB1, BARD1, ITGA1, CXCL12, PHC1, TGFA, SOST, PDGFRA, RASSF4, BTC, HCFC1, KMT2C, ACTA2, FGF2, BAG2, DDIT3, RASSF3, ITPR3, EED, IGF1, IDO1, VGLL4, LOC100519295, CCND1, FGF1, MCU, HGF, LAMA1, WIF1, LGALS9, VEGFA, RASSF2, EZH2, CER1, RASSF7, RAF1, ACTA1, FN1, IGF1R, ATF3, SLC3A2, COL4A1, PPARGC1A, NOTUM, DKK4, BMI1, IL6, FOXM1, DKK1, LAMC1, MDM4, SERPINF1, SPARC, ACTB, CSF1, LIMD1, RASSF6, FGFR1, SLC2A1, CCL2, IL10, CTNNA1, CD44, MET, RASSF5, LIN28B, YY1, KITLG, RNF2, HBEGF, KIT, EGFR, BRCA1, CDK4, TP53, BCL2, CDKN2A, BAX, AGER, CCNE1, HIF1A, MCL1, MMP9, CDK7, PDK1, MAP3K5, NF2, HRAS, NFKB1, MAP2K5, GRB2, TSC1, CUL1, ATM, STAT1, SP1, MAPK14, SHC1, SAV1, MAPK1, LATS1, ATG13, JAK1, CDKN1A, CDK2, SETD2, ULK2, HMGB1, MMP2, MAP2K4, E2F1, LATS2, PDGFA, BTRC, MAX, WWC1, GABPA, IL-1B, FOXO1, BBC3, MST1, MAPK3, EIF4G1, NLRP3, PTK2, RHEB, MDM2, AJUBA, SETD5, RPS6KA1, MAP2K1, MAP3K9, PIGF, FOSL1, TEAD1, TSC2, CASP1, AMOT, WDR5, EIF4EBP1, SRC, BAP1, PTEN, MAPK7, MAP2K6, TERT, BECN1, BAK1, ULK1, SETDB1, MAD1L1, SOS1, FABP4, RB1CC1, MKNK1, MAPKAPK2, YAP1, WWTR1, AKT1S1, TELO2, TTI1, MLST8, DEPTOR, MTOR, Pro IL-1B, PAK1, PAK2, PAK3, PAK4, PAK5, PAK6, DNAJC4, VEGFC, VEGFD, PDGFB, PDGFC, PDGFD, MMP1, MMP14, EGF, FGFR2, FGFR3, FGFR4, IGF2, PDGFRB, COL4A2, COL4A3, COL4A4, COL4A5, COL4A6, LAMA2, LAMA3, LAMA4, LAMA5, LAMB1, LAMB2, LAMB3, LAMC2, LAMC3, ITGA2, ITGA3, ITGA4, ITGAV, ITGA6, ITGB2, ITGB3, ITGB4, CCL4, CXCL10, SLC7A5, IL34, CSF3, CDH5, CDH1, CDH10, CDH17, CDH9, CDH16, CDH6, CDH13, CDH20, CDH2, CDH19, CDH22, CDH8, CDH24, CDH18, CDH12, CDH7, CDH15, CDH11, CDH3, CDH4, PRKAB2, PRKAB1, PRKAA2, PRKAG1, PRKAA1, PRKAG2, PRKAG3, KDR, INSR, EPHA2, CSF1R, FLT1, FLT4, NGFR, TEK, FLT3, NTRK1, NTRK2, MOB1A, EFNA1, FGF11, FGF10, EFNA2, FGF12, ANGPT4, ANGPT2, ANGPT1, EFNA3, EFNA4, EFNA5, FGF14, FGF5, FGF19, FGF17, FGF18, FGF3, FGF4, FGF6, FGF7, FGF8, FGF9, INS, FLT3LG, PGF, NGF, FGF21, FGF23, FGF22, FGF20, FGF13, NTF3, NTF4, BDNF, CCL5, CD47, ACTC1, ACTG1, ACTG2, CTNNA2, CTNNA3, MOB1B, TEAD2, TEAD3, TEAD4, STK3, MAPK9, MAPK10, MINK1, TNIK, MAP4K1, MAP4K2, MAP4K4, MAP4K3, STK38L, NDRG1, FZD3, FZD8, FZD10, FZD7, SFRP4, FZD1, FZD6, FZD5, FZD9, FZD2, SFRP1, SFRP2, SFRP5, WNT3A, WNT7A, WNT11, WNT1, WNT5B, WNT2, WNT2B, WNT6, WNT5A, WNT16, WNT4, WNT3, WNT10B, WNT7B, WNT10A, ROR1, RYK, ROR2, LRP5, LRP6, KREMEN1, FRAT1, GSK3B, APC, CSNK1E, CTNNB1, CSNK1A1, CSNK2A1, AXIN1, CSNK2A2, FRAT2, CXXC4, SENP2, DVL3, DVL2, DVL1, LEF1, TCF7L2, CHD8, SOX17, CTBP1, CTBP2, PLAU, JUN, CCND3, CCND2, PIK3CA, PIK3CB, PIK3CD, RPS6KB1, RPS6KB2, EIF4B, RPS6, PIK3CG, AKT1, AKT3, AKT2, MAP2K2, MAP2K7, MAP2K3, MAP3K1, MAP3K2, MAP3K3, MAP3K4, MAP3K6, MAP3K10, MAP3K11, MEF2D, ATF2, CREB1, RPS6KA5, ELK1, HMGN1, MKNK2, RPS6KA3, RPTOR, CIT, TNNT1, ADAMTS1, MAD2L1, UHRF1, PRSS23, KIF23, PODXL, TRAF2, MDK, SELE, CTHRC1, DSC3, OGT

Compounds: Ca²⁺ (CHEBI:29108), glucose (CHEBI:17234), PIP3 (CHEBI:16618), ROS (CHEBI:70982), c-fos (CHEBI:62519), GDP (CHEBI:17552), PIP2 (CHEBI:18348), RNS (Wikidata Q225595), GTP (CHEBI:37565), Arginine (CHEBI:29016), Tryptophan (CHEBI:16828), Kynurenine (CHEBI:28683), prostaglandin E2 (CHEBI:15551)

Pathway name: Pleural mesothelioma
Organism: Sus scrofa. WikiPathways WP5087.
This pathway was inferred from Homo sapiens pathway WP5087.gpml (WP5087_r20260827113600) with a 93.0% conversion rate.
Classified as: malignant pleural mesothelioma; mesothelial cell; altered autophagy pathway; mesothelial cell of pleura; disease pathway

Pleural mesothelioma (PM) is a rare type of cancer affecting the mesothelial cells of the lungs. 80% of the patients have been exposed to asbestos before being diagnosed, but only 5% of the people exposed to asbestos develop mesothelioma.  
Through a literature study and community workshop, several pathways have been identified to contribute to the development of the disease, which are captured in this PM pathway. Frequently mutated genes are highlighted in bold, where red nodes indicate tumor suppressor genes, and yellow indicates oncogenes. 
This pathway has been published in Frontiers in Oncology. 

Protein phosphorylation sites were added based on information from PhosphoSitePlus (R).

Linked pathways: Unfolded protein response; TCA cycle; Histone modifications; DNA repair; Cell cycle; Angiogenesis; Apoptosis; Wnt signaling; Autophagy; Cell migration; MAPK signaling pathway; 26S Proteasome Degradation; PI3K-Akt signaling pathway; JAK/STAT pathway; Gluconeogenesis
Diagram labels: Autophagy; Mesothelial cell; VDAC; Integrins; Legend; cytochrome c; Endoplasmic reticulum; Gene or protein; Laminins; Frequently mutated tumor suppressor gene; Frequently mutated oncogene; RTKs; Growth Factor; Cell survival; Metabolite; Pathway; LAT1; polycomb repressive complex 2 (PRC2); PI3K; Increased protein synthesis + Cell growth; Prognostic markers; polycomb repressive complex 1 (PRC1); Nucleus; AMPK; JNKs; p38; Microenvironment interactions; a-catenin; WNT pathway; Hippo-Merlin signaling; B1-integrin; Cadherins; MAPK pathway; Inflammation; Chemokines/ Cytokines etc.
Notes on components:
- [TCA cycle]: Also known as Krebs or citric acid cycle
- BAP1: The Cancer Genome Atlas Data Portal entry for BAP1: https://portal.gdc.cancer.gov/genes/ENSG00000163930
- BAP1: Onco KnowledgeBase entry for BAP1: https://www.oncokb.org/gene/BAP1
- BAP1: neXtProt entry for BAP1: https://www.nextprot.org/entry/NX_Q92560/
Literature for components:
- MYC: PMID 27507853
- FN1: PMID 31867277, 9378538
- MDM4: PMID 29371938
- SLC2A1: PMID 31867277
- P14ARF (CDKN2A): PMID 12589646
- ULK2: PMID 31283845
- LATS2: PMID 31283845, 27300434
- BAP1: PMID 31283845, 27282309
- TERT: PMID 23975423, 32317288
- NF2: PMID 27300434
- MMP2: PMID 12771921
- MMP9: PMID 12771921
- MMP14: PMID 19753302
- COL4A3: PMID 31867277, 9378538
- FN1: PMID 31867277
- COL4A3: PMID 31867277
- RPTOR: PMID 27507853
References:
- Edwards JG et al. (2003) Matrix metalloproteinases 2 and 9 (gelatinases A and B) expression in malignant mesothelioma and benign pleura. Br J Cancer. PMID 12771921
- Coleman SJ et al. (2014) The ins and outs of fibroblast growth factor receptor signalling. Clin Sci (Lond). PMID 24780002
- Eletr ZM et al. (2011) An emerging model for BAP1's role in regulating cell cycle progression. Cell Biochem Biophys. PMID 21484256
- Dratwa M et al. (2020) TERT-Regulation and Roles in Cancer Formation. Front Immunol. PMID 33329574
- Tallet A et al. (2014) Overexpression and promoter mutation of the TERT gene in malignant pleural mesothelioma. Oncogene. PMID 23975423
- Napoli F et al. (2021) Pathological Characterization of Tumor Immune Microenvironment (TIME) in Malignant Pleural Mesothelioma. Cancers (Basel). PMID 34073720
- Hylebos M et al. (2017) Large-scale copy number analysis reveals variations in genes not previously associated with malignant pleural mesothelioma. Oncotarget. PMID 29371938
- Marie-Claude Jaurand et al. (2015) Biomolecular Pathways and Malignant Pleural Mesothelioma Malignant Pleural Mesothelioma: Present Status and Future Directions. DOI 10.2174/9781681081946116010017
- Urso L et al. (2016) Critical review about MDM2 in cancer: Possible role in malignant mesothelioma and implications for treatment. Crit Rev Oncol Hematol. PMID 26358421
- Benedetti S et al. (2015) Reactive oxygen species a double-edged sword for mesothelioma. Oncotarget. PMID 26078352
- Chu GJ et al. (2019) The Immune Microenvironment in Mesothelioma: Mechanisms of Resistance to Immunotherapy. Front Oncol. PMID 31867277
- Klominek J et al. (1997) Differential motile response of human malignant mesothelioma cells to fibronectin, laminin and collagen type IV: the role of beta1 integrins. Int J Cancer. PMID 9378538
- Yuan X et al. (2019) Mechanisms underlying the activation of TERT transcription and telomerase activity in human cancer: old actors and new players. Oncogene. PMID 31285550
- Dobrokhotov O et al. (2018) Mechanoregulation and pathology of YAP/TAZ via Hippo and non-Hippo mechanisms. Clin Transl Med. PMID 30101371
- Liu XL et al. (2018) The hippo pathway provides novel insights into lung cancer and mesothelioma treatment. J Cancer Res Clin Oncol. PMID 30073421
- Hylebos M et al. (2016) The Genetic Landscape of Malignant Pleural Mesothelioma: Results from Massively Parallel Sequencing. J Thorac Oncol. PMID 27282309
- Zanconato F et al. (2016) YAP/TAZ at the Roots of Cancer. Cancer Cell. PMID 27300434
- Chapel DB et al. (2019) Molecular pathways and diagnosis in malignant mesothelioma: A review of the 14th International Conference of the International Mesothelioma Interest Group. Lung Cancer. PMID 30642555
- Ghareghomi S et al. (2021) Fundamental insights into the interaction between telomerase/TERT and intracellular signaling pathways. Biochimie. PMID 33232793
- Crispi S et al. (2009) Global gene expression profiling of human pleural mesotheliomas: identification of matrix metalloproteinase 14 (MMP-14) as potential tumour target. PLoS One. PMID 19753302
- Illei PB et al. (2003) The use of CDKN2A deletion as a diagnostic marker for malignant mesothelioma in body cavity effusions. Cancer. PMID 12589646
- Liu Z et al. (2003) Regulation of matrix metalloprotease activity in malignant mesothelioma cell lines by growth factors. Thorax. PMID 12612292
- Volodko N et al. (2014) RASSF tumor suppressor gene family: biological functions and regulation. FEBS Lett. PMID 24607545
- Morani F et al. (2021) Identification of Overexpressed Genes in Malignant Pleural Mesothelioma. Int J Mol Sci. PMID 33800494
- Yuan X et al. (2020) TERT promoter mutations and GABP transcription factors in carcinogenesis: More foes than friends. Cancer Lett. PMID 32768523
- Nusse R (2005) Wnt signaling in disease and in development. Cell Res. PMID 15686623
- Yap TA et al. (2017) Novel insights into mesothelioma biology and implications for therapy. Nat Rev Cancer. PMID 28740119
- Whitson BA et al. (2006) Molecular pathways in malignant pleural mesothelioma. Cancer Lett. PMID 16216411
- Bononi A et al. (2017) BAP1 regulates IP3R3-mediated Ca2+ flux to mitochondria suppressing cell transformation. Nature. PMID 28614305
- Masclef L et al. (2021) Roles and mechanisms of BAP1 deubiquitinase in tumor suppression. Cell Death Differ. PMID 33462414
- Obacz J et al. (2021) Biological basis for novel mesothelioma therapies. Br J Cancer. PMID 34226685
- Carbone M et al. (2013) BAP1 and cancer. Nat Rev Cancer. PMID 23550303
- Sekido Y (2018) Targeting the Hippo Pathway Is a New Potential Therapeutic Modality for Malignant Mesothelioma. Cancers (Basel). PMID 29565815
- Bitra A et al. (2017) Rassf Proteins as Modulators of Mst1 Kinase Activity. Sci Rep. PMID 28327630
- Cakiroglu E et al. (2020) Genomics and Functional Genomics of Malignant Pleural Mesothelioma. Int J Mol Sci. PMID 32882916
- Carbone M et al. (2019) Mesothelioma: Scientific clues for prevention, diagnosis, and therapy. CA Cancer J Clin. PMID 31283845
- Mossman BT et al. (2013) New insights into understanding the mechanisms, pathogenesis, and management of malignant mesotheliomas. Am J Pathol. PMID 23395095
- Pirker C et al. (2020) Telomerase Reverse Transcriptase Promoter Mutations Identify a Genomically Defined and Highly Aggressive Human Pleural Mesothelioma Subgroup. Clin Cancer Res. PMID 32317288
- Kato S et al. (2016) Genomic Landscape of Malignant Mesotheliomas. Mol Cancer Ther. PMID 27507853